# Photosynthesis > photophosphorylation > cytochrome b6/f complex > assembly > CCB cytochrome b6 maturation system (system IV) > assembly factor (CCB3)

Organism: Fragaria vesca
Source: MapMan bin assignment (PLAZA 5.0)

Genes assigned to this bin (1):
- FvH4_4g36740

Identifier: 1.1.2.9.1.3
Parent bin: Photosynthesis > photophosphorylation > cytochrome b6/f complex > assembly > CCB cytochrome b6 maturation system (system IV)
